Isopentenyl diphosphate biosynthesis via mevalonate pathway in Companilactobacillus allii

Class: Isoprenoid biosynthesis. Proteins placed by automatic annotation (unreviewed entries).

Other members. Genes: BTM29_09690 (A0A1P8Q4N5), BTM29_09700 (A0A1P8Q4N8)
